Protein glycosylation in Volvox reticuliferus

Class: Protein modification. Proteins placed by automatic annotation (unreviewed entries).

Member: UDP-N-acetylglucosamine--dolichyl-phosphate N-acetylglucosaminephosphotransferase (EC 2.7.8.15). Genes: Vretifemale_18538 (A0A8J4D1L7)
  a di-trans,poly-cis-dolichyl phosphate + UDP-N-acetyl-alpha-D-glucosamine = an N-acetyl-alpha-D-glucosaminyl-diphospho-di-trans,poly-cis-dolichol + UMP [RHEA:13289]
Member: dolichyl-phosphate beta-D-mannosyltransferase (EC 2.4.1.83). Genes: Vretifemale_6807 (A0A8J4C9F8)
  a di-trans,poly-cis-dolichyl phosphate + GDP-alpha-D-mannose = a di-trans,poly-cis-dolichyl beta-D-mannosyl phosphate + GDP [RHEA:21184]
Member: dolichyl-diphosphooligosaccharide--protein glycotransferase (EC 2.4.99.18). Genes: Vretifemale_593 (A0A8J4BUL5), Vretifemale_12383 (A0A8J4CNF8)
  a di-trans,poly-cis-dolichyl diphosphooligosaccharide + L-asparaginyl-[protein] = N(4)-(oligosaccharide-(1->4)-N-acetyl-beta-D-glucosaminyl-(1->4)-N-acetyl-beta-D-glucosaminyl)-L-asparaginyl-[protein] + a di-trans,poly-cis-dolichyl diphosphate + H(+) [RHEA:22980]
Member: GDP-Man:Man2GlcNAc2-PP-dolichol alpha-1,6-mannosyltransferase (EC 2.4.1.257); GDP-Man:Man1GlcNAc2-PP-dolichol alpha-1,3-mannosyltransferase (EC 2.4.1.132). Genes: Vretifemale_7944 (A0A8J4FJ62)
  an alpha-D-Man-(1->3)-beta-D-Man-(1->4)-beta-D-GlcNAc-(1->4)-alpha-D-GlcNAc-diphospho-di-trans,poly-cis-dolichol + GDP-alpha-D-mannose = an alpha-D-Man-(1->3)-[alpha-D-Man-(1->6)]-beta-D-Man-(1->4)-beta-D-GlcNAc-(1->4)-alpha-D-GlcNAc-diphospho-di-trans,poly-cis-dolichol + GDP + H(+) [RHEA:29519]
  a beta-D-Man-(1->4)-beta-D-GlcNAc-(1->4)-alpha-D-GlcNAc-diphospho-di-trans,poly-cis-dolichol + GDP-alpha-D-mannose = an alpha-D-Man-(1->3)-beta-D-Man-(1->4)-beta-D-GlcNAc-(1->4)-alpha-D-GlcNAc-diphospho-di-trans,poly-cis-dolichol + GDP + H(+) [RHEA:29515]
Member: GDP-Man:Man3GlcNAc2-PP-dolichol alpha-1,2-mannosyltransferase (EC 2.4.1.131). Genes: Vretifemale_19675 (A0A8J4GV40)
  an alpha-D-Man-(1->3)-[alpha-D-Man-(1->6)]-beta-D-Man-(1->4)-beta-D-GlcNAc-(1->4)-alpha-D-GlcNAc-diphospho-di-trans,poly-cis-dolichol + 2 GDP-alpha-D-mannose = an alpha-D-Man-(1->2)-alpha-D-Man-(1->2)-alpha-D-Man-(1->3)-[alpha-D-Man-(1->6)]-beta-D-Man-(1->4)-beta-D-GlcNAc-(1->4)-alpha-D-GlcNAc-diphospho-di-trans,poly-cis-dolichol + 2 GDP + 2 H(+) [RHEA:29523]
Member: ditrans,polycis-polyprenyl diphosphate synthase [(2E,6E)-farnesyl diphosphate specific] (EC 2.5.1.87). Genes: Vretifemale_5902 (A0A8J4LKZ4)
  n isopentenyl diphosphate + (2E,6E)-farnesyl diphosphate = a di-trans,poly-cis-polyprenyl diphosphate + n diphosphate [RHEA:53008]
Other members. Genes: Vretifemale_129 (A0A8J4BUP0), Vretifemale_8742 (A0A8J4CD66), Vretifemale_8320 (A0A8J4CHU4), Vretifemale_10876 (A0A8J4CL36), Vretifemale_20839 (A0A8J4D1W8), Vretifemale_1130 (A0A8J4DA02), Vretifemale_414 (A0A8J4FBM3), Vretifemale_1468 (A0A8J4FH79), Vretifemale_16479 (A0A8J4LVL1)
